A KEGG organism pathway
Organism: Trematomus bernacchii (emerald rockcod) (Eukaryotes > Animals > Fishes > other Teleostei)
Genes are placed on KEGG's reference pathway by orthology. The organism may not use every step.

[Genes]
dnase2 (117468502): deoxyribonuclease-2-alpha [K01158; EC 3.1.22.1]
cln3 (117469289): LOW QUALITY PROTEIN: battenin [K12389]
gusb (117469429): beta-glucuronidase [K01195; EC 3.2.1.31]
cltca (117469560): clathrin, heavy chain a (Hc) isoform X1 [K04646]
ap4m1 (117469615): AP-4 complex subunit mu-1 [K12402]
gm2a (117469661): ganglioside GM2 activator [K12383]
117470149: clathrin heavy chain 1 isoform X1 [K04646]
ctsc (117470315): dipeptidyl peptidase 1 [K01275; EC 3.4.14.1]
117470753: lysosomal-associated transmembrane protein [K12387]
117470771: alpha-N-acetylgalactosaminidase-like isoform X1 [K01204; EC 3.2.1.49]
117471203: pro-cathepsin H-like [K01366; EC 3.4.22.16]
ap1g1 (117471226): AP-1 complex subunit gamma-1 isoform X1 [K12391]
ap1s2 (117471310): AP-1 complex subunit sigma-2 [K12394]
ctsba (117471404): cathepsin B [K01363; EC 3.4.22.1]
si:ch211-122f10.4 (117471429): lysosomal protective protein [K13289; EC 3.4.16.5]
lamp1a (117471431): lysosome-associated membrane glycoprotein 1a isoform X1 [K06528]
dmxl2 (117471434): dmX-like protein 2 isoform X1 [K24155]
ctsd (117471499): cathepsin D [K01379; EC 3.4.23.5]
atp6v0d1 (117471503): V-type proton ATPase subunit d 1 [K02146]
galns (117471744): N-acetylgalactosamine-6-sulfatase isoform X1 [K01132; EC 3.1.6.4]
lipf (117472109): gastric triacylglycerol lipase [K01052; EC 3.1.1.13]
scarb2a (117472587): lysosome membrane protein 2a isoform X1 [K12384]
abca2 (117472732): ATP-binding cassette sub-family A member 2 [K05642]
cltcl1 (117472776): clathrin heavy chain 1 isoform X1 [K04646]
ctsla (117473052): cathepsin La [K01365; EC 3.4.22.15]
ap3s1 (117473079): AP-3 complex subunit sigma-1 [K12399]
idua (117473157): alpha-L-iduronidase isoform X1 [K01217; EC 3.2.1.76]
117473228: LOW QUALITY PROTEIN: dmX-like protein 1 [K24155]
117473353: V-type proton ATPase 116 kDa subunit a-like isoform X1 [K02154]
117473466: CD151 antigen-like [K06497]
naglu (117473487): alpha-N-acetylglucosaminidase isoform X1 [K01205; EC 3.2.1.50]
arsg (117473643): arylsulfatase G [K12381; EC 3.1.6.-]
atp6v0cb (117474046): ATPase H+ transporting V0 subunit cb [K02155]
gnptg (117474079): N-acetylglucosamine-1-phosphotransferase subunit gamma isoform X1 [K10087]
117474483: lipopolysaccharide-induced tumor necrosis factor-alpha factor [K19363]
clta (117474633): clathrin light chain A isoform X1 [K04644]
sgsh (117474650): N-sulphoglucosamine sulphohydrolase [K01565; EC 3.10.1.1]
ctsf (117475048): cathepsin F isoform X1 [K01373; EC 3.4.22.41]
ids (117475064): iduronate 2-sulfatase isoform X1 [K01136; EC 3.1.6.13]
igf2r (117475065): cation-independent mannose-6-phosphate receptor [K06564]
cltb (117475218): clathrin light chain B [K04645]
ap1s3a (117475910): AP-1 complex subunit sigma-3a [K12395]
ap4s1 (117475940): AP-4 complex subunit sigma-1 [K12403]
117476381: lysosome membrane protein 2 [K12384]
gnsb (117476439): glucosamine (N-acetyl)-6-sulfatase (Sanfilippo disease IIID), b [K01137; EC 3.1.6.14]
arsb (117476532): LOW QUALITY PROTEIN: arylsulfatase B [K01135; EC 3.1.6.12]
ap3b1a (117476533): AP-3 complex subunit beta-1 isoform X1 [K12397]
hexb (117476588): beta-hexosaminidase subunit beta isoform X1 [K12373; EC 3.2.1.52]
atp6v0a2a (117476674): V-type proton ATPase 116 kDa subunit a [K02154]
117476726: prosaposin-like [K12382]
scarb2c (117476814): LOW QUALITY PROTEIN: lysosome membrane protein 2c [K12384]
117477308: Niemann-Pick C2 protein [K13443]
laptm4b (117477572): lysosomal-associated transmembrane protein 4B [K12387]
ppt2b (117477927): lysosomal thioesterase PPT2 [K01074; EC 3.1.2.22]
si:ch1073-513e17.1 (117478092): sialin [K12301]
neu1 (117478179): sialidase-1 [K01186; EC 3.2.1.18]
117478243: tissue alpha-L-fucosidase-like [K01206; EC 3.2.1.51]
ctss1 (117478362): cathepsin S, ortholog 1 [K01371; EC 3.4.22.38]
117478363: cathepsin S-like [K01368; EC 3.4.22.27]
ppt1 (117478371): palmitoyl-protein thioesterase 1 [K01074; EC 3.1.2.22]
117478877: LOW QUALITY PROTEIN: WD repeat-containing protein 7 [K24738]
hyal6 (117479730): hyaluronoglucosaminidase 6 [K01197; EC 3.2.1.35]
117479738: hyaluronidase-4-like [K01197; EC 3.2.1.35]
117479739: hyaluronidase-5-like isoform X1 [K01197; EC 3.2.1.35]
hyal4 (117479744): hyaluronidase-4 [K01197; EC 3.2.1.35]
117479978: mucolipin 1 [K04992]
m6pr (117480211): cation-dependent mannose-6-phosphate receptor [K10089]
gba1 (117480261): lysosomal acid glucosylceramidase [K01201; EC 3.2.1.45]
acp5a (117480750): tartrate-resistant acid phosphatase type 5a isoform X1 [K14379; EC 3.1.3.2]
117480918: ADP-ribosylation factor-binding protein GGA1-like [K12404]
cln5 (117481071): ceroid-lipofuscinosis neuronal protein 5 [K12390]
lamp1b (117481193): lysosome-associated membrane glycoprotein 1b [K06528]
lgmn (117481420): legumain [K01369; EC 3.4.22.34]
ap1m2 (117481638): AP-1 complex subunit mu-2 [K12393]
hgsnat (117481695): heparan-alpha-glucosaminide N-acetyltransferase [K10532; EC 2.3.1.78]
117481725: tartrate-resistant acid phosphatase type 5-like isoform X1 [K14379; EC 3.1.3.2]
117481957: lipopolysaccharide-induced tumor necrosis factor-alpha factor [K19363]
man2b1 (117482041): lysosomal alpha-mannosidase [K12311; EC 3.2.1.24]
117482134: mucolipin 1 [K04992]
si:dkeyp-75b4.8 (117482166): lipopolysaccharide-induced tumor necrosis factor-alpha factor homolog [K19363]
si:ch73-12o23.1 (117482174): LOW QUALITY PROTEIN: lysosomal alpha-glucosidase [K12316; EC 3.2.1.20]
gga3a (117482274): ADP-ribosylation factor-binding protein GGA3a [K12404]
glb1 (117482283): beta-galactosidase [K12309; EC 3.2.1.23]
117482312: ADP-ribosylation factor-binding protein GGA2-like [K12404]
117482340: lipopolysaccharide-induced tumor necrosis factor-alpha factor [K19363]
asah1b (117482345): N-acylsphingosine amidohydrolase (acid ceramidase) 1b [K12348; EC 3.5.1.23]
atp6v1h (117482528): V-type proton ATPase subunit H isoform X1 [K02144]
si:ch211-212k18.7 (117482667): macrosialin [K06501]
117483249: hyaluronidase PH-20-like [K01197; EC 3.2.1.35]
117483445: natural resistance-associated macrophage protein 2 [K21398]
117483448: V-type H+-transporting ATPase S1 subunit [K03662]
atp6ap1a (117483453): V-type proton ATPase subunit S1 [K03662]
meak7 (117484430): LOW QUALITY PROTEIN: MTOR-associated protein MEAK7 [K27947]
abcb9 (117484548): ATP-binding cassette sub-family B member 9 isoform X1 [K05656]
gnptab (117484858): N-acetylglucosamine-1-phosphotransferase subunits alpha/beta isoform X1 [K08239; EC 2.7.8.17]
gnsa (117484985): N-acetylglucosamine-6-sulfatase [K01137; EC 3.1.6.14]
si:dkey-159a18.1 (117485095): sortilin [K12388]
tcirg1b (117485505): T cell immune regulator 1, ATPase H+ transporting V0 subunit a3b isoform X1 [K02154]
tpp1 (117485661): tripeptidyl-peptidase 1 [K01279; EC 3.4.14.9]
galcb (117486328): galactocerebrosidase isoform X1 [K01202; EC 3.2.1.46]
si:ch211-15d5.11 (117486400): nuclear receptor coactivator 7 isoform X1 [K25442]
117486582: sortilin [K12388]
nots (117487117): nothepsin [K01382; EC 3.4.23.34]
cd63 (117487497): CD63 antigen [K06497]
mfsd8 (117487865): major facilitator superfamily domain-containing protein 8 [K12307]
mfsd8l2 (117488279): major facilitator superfamily domain-containing protein 8 [K12307]
atp6v0b (117488365): V-type proton ATPase 21 kDa proteolipid subunit [K03661]
117488417: AP-1 complex subunit sigma-2-like isoform X1 [K12394]
ap1g2 (117488518): AP-1 complex subunit gamma-like 2 [K12391]
gla (117488530): alpha-galactosidase A [K01189; EC 3.2.1.22]
npc1 (117488764): NPC intracellular cholesterol transporter 1 [K12385]
117488940: V-type H+-transporting ATPase subunit d [K02146]
hyal2b (117489369): hyaluronidase-2 [K01197; EC 3.2.1.35]
117489511: natural resistance-associated macrophage protein 2 [K21398]
sumf1 (117489540): formylglycine-generating enzyme isoform X1 [K13444; EC 1.8.3.7]
lamp2 (117489612): lysosome-associated membrane glycoprotein 2 isoform X1 [K06528]
ctsz (117489621): cathepsin Z [K08568; EC 3.4.18.1]
hyal1 (117489911): hyaluronidase-1 [K01197; EC 3.2.1.35]
hyal2a (117489961): hyaluronidase-2 [K01197; EC 3.2.1.35]
ap1s1 (117490075): AP-1 complex subunit sigma-1A [K12394]
smpd1 (117490319): sphingomyelin phosphodiesterase [K12350; EC 3.1.4.12]
aga (117490793): N(4)-(beta-N-acetylglucosaminyl)-L-asparaginase [K01444; EC 3.5.1.26]
ctns (117490964): cystinosin [K12386]
ap4b1 (117491154): AP-4 complex subunit beta-1 [K12401]
ctsh (117491363): pro-cathepsin H [K01366; EC 3.4.22.16]
pla2g15 (117491475): phospholipase A2 group XV [K06129; EC 3.1.1.5]
arsa (117491610): arylsulfatase A [K01134; EC 3.1.6.8]
ctso (117491620): cathepsin O [K01374; EC 3.4.22.42]
hexa (117491637): beta-hexosaminidase subunit alpha isoform X1 [K12373; EC 3.2.1.52]
ap4e1 (117491901): AP-4 complex subunit epsilon-1 [K12400]
atp6v0ca (117492194): ATPase H+ transporting V0 subunit ca [K02155]
117492239: cathepsin B-like [K01363; EC 3.4.22.1]
gga3b (117492254): ADP-ribosylation factor-binding protein GGA3 isoform X1 [K12404]
117492290: alpha-N-acetylgalactosaminidase-like [K01204; EC 3.2.1.49]
117492328: lysosomal alpha-glucosidase-like isoform X1 [K12316; EC 3.2.1.20]
117492329: lysosomal alpha-glucosidase-like isoform X1 [K12316; EC 3.2.1.20]
117492330: lysosomal alpha-glucosidase-like [K12316; EC 3.2.1.20]
snrnp25 (117492359): U11/U12 small nuclear ribonucleoprotein 25 kDa protein isoform X1 [K19363]
napsa (117492389): napsin-A [K01379; EC 3.4.23.5]
laptm4a (117492395): lysosomal-associated transmembrane protein 4A [K12387]
atp6v0a1a (117492546): V-type proton ATPase 116 kDa subunit a isoform X1 [K02154]
117492605: LOW QUALITY PROTEIN: ADP-ribosylation factor-binding protein GGA1-like [K12404]
117492955: lipopolysaccharide-induced tumor necrosis factor-alpha factor [K19363]
117492958: lipopolysaccharide-induced tumor necrosis factor-alpha factor [K19363]
117492965: lipopolysaccharide-induced tumor necrosis factor-alpha factor [K19363]
ncoa7b (117493131): nuclear receptor coactivator 7 isoform X1 [K25442]
cd164 (117493267): sialomucin core protein 24 isoform X1 [K06546]
manba (117493906): LOW QUALITY PROTEIN: beta-mannosidase [K01192; EC 3.2.1.25]
sort1b (117494164): sortilin 1b [K12388]
hyal3 (117494460): hyaluronidase-3 isoform X1 [K01197; EC 3.2.1.35]
si:dkey-72l14.3 (117494507): glyco_hydro_56 domain-containing protein [K01197; EC 3.2.1.35]
117494842: cathepsin S-like isoform X1 [K01368; EC 3.4.22.27]
ctsk (117494853): cathepsin K [K01371; EC 3.4.22.38]
cts12 (117495108): cathepsin L1 [K01365; EC 3.4.22.15]
117495551: deoxyribonuclease-2-alpha-like isoform X1 [K01158; EC 3.1.22.1]
117495552: deoxyribonuclease-2-beta-like [K01158; EC 3.1.22.1]
ap3d1 (117495617): AP-3 complex subunit delta-1 isoform X1 [K12396]
ap1m3 (117495622): adaptor related protein complex 1 subunit mu 3 [K12393]
lamp3 (117495979): lysosomal-associated membrane protein 3 [K06562]
mfsd8l1 (117496166): uncharacterized protein mfsd8l1 [K12307]
117496441: N-acetylglucosamine-1-phosphodiester alpha-N-acetylglucosaminidase-like [K01125; EC 3.1.4.45]
117496442: N-acetylglucosamine-1-phosphodiester alpha-N-acetylglucosaminidase-like isoform X1 [K01125; EC 3.1.4.45]
117496654: cathepsin L1-like [K01365; EC 3.4.22.15]
ap1b1 (117496757): AP-1 complex subunit beta-1 isoform X1 [K12392]
117496796: cathepsin L1-like [K01365; EC 3.4.22.15]
sftpbb (117496820): surfactant protein Bb [K12382]
atp6v0a2b (117496824): V-type proton ATPase 116 kDa subunit a [K02154]
entpd4 (117496847): ectonucleoside triphosphate diphosphohydrolase 4 isoform X1 [K12305; EC 3.6.1.6]
ap3m2 (117496955): LOW QUALITY PROTEIN: AP-3 complex subunit mu-2 [K12398]
ap3s2 (117496994): AP-3 complex subunit sigma-2 [K12399]
fuca2 (117497130): plasma alpha-L-fucosidase [K01206; EC 3.2.1.51]
117497201: AP-3 complex subunit beta-2 isoform X1 [K12397]
acp5b (117498616): LOW QUALITY PROTEIN: tartrate-resistant acid phosphatase type 5b [K14379; EC 3.1.3.2]
acp2 (117498983): lysosomal acid phosphatase [K14410; EC 3.1.3.2]
ctsa (117499321): lysosomal protective protein [K13289; EC 3.4.16.5]
psap (117499445): prosaposin isoform X1 [K12382]
117499477: AP-3 complex subunit mu-1-like [K12398]
si:dkey-192p21.6 (117499567): heparan-alpha-glucosaminide N-acetyltransferase [K10532; EC 2.3.1.78]
slc17a5 (117499611): sialin isoform X1 [K12301]
ap1m1 (117500296): AP-1 complex subunit mu-1 isoform X1 [K12393]
117500304: cathepsin Z [K08568; EC 3.4.18.1]
117500493: lysosomal thioesterase PPT2-A-like [K01074; EC 3.1.2.22]

[Compounds on the reference map, across all species]
ATP; ADP; D-Mannose; D-Mannose 6-phosphate

Name of this pathway: Lysosome - Trematomus bernacchii (emerald rockcod)
KEGG pathway tben04142
Class: Cellular Processes > Transport and catabolism

Lysosomes are membrane-delimited organelles in animal cells serving as the cell's main digestive compartment to which all sorts of macromolecules are delivered for degradation. They contain more than 40 hydrolases in an acidic environment (pH of about 5). After synthesis in the ER, lysosomal enzymes are decorated with mannose-6-phosphate residues, which are recognized by mannose-6-phosphate receptors in the trans-Golgi network. They are packaged into clathrin-coated vesicles and are transported to late endosomes. Substances for digestion are acquired by the lysosomes via a series of processes including endocytosis, phagocytosis, and autophagy.

[Related pathways]
Other glycan degradation; Glycosaminoglycan degradation; SNARE interactions in vesicular transport; Autophagy - animal; Endocytosis
